A KEGG organism pathway
Organism: Limosilactobacillus vaginalis (Prokaryotes > Bacteria > Bacilli > Limosilactobacillus)
The steps and any description are KEGG's general ones. This genome's genes are matched to them by orthology.

Reactions
* L-Alanine <=> D-Alanine (R00401, EC 5.1.1.1). Catalysed by alanine racemase: LV515_01210.
* D-Alanine => D-Alanyl-D-alanine. ATP + 2 D-Alanine <=> ADP + Orthophosphate + D-Alanyl-D-alanine (R01150, EC 6.3.2.4). Catalysed by D-alanine-D-alanine ligase: LV515_02360.
* D-Alanine => O-D-Alanyl-poly(ribitol phosphate). ATP + D-Alanine + Poly(ribitol phosphate) <=> AMP + Diphosphate + O-D-Alanyl-poly(ribitol phosphate) (R02718, EC 6.1.1.13). Catalysed by D-alanine--poly(phosphoribitol) ligase subunit 1: dltA (LV515_01195); D-alanine--poly(phosphoribitol) ligase subunit 2: dltC (LV515_01185).
* L-Aspartate <=> D-Aspartate (R00491, EC 5.1.1.13). Catalysed by aspartate racemase: LV515_01395, LV515_07180.
* D-Glutamine => D-Glutamate. D-Glutamine + H2O <=> D-Glutamate + Ammonia (R01579, EC 3.5.1.2). Catalysed by glutaminase: glsA (LV515_08075); phosphoribosylformylglycinamidine synthase subunit PurQ / glutaminase: purQ (LV515_00610).
* D-Glutamate => UDP-N-acetylmuramoyl-L-alanyl-D-glutamate. ATP + UDP-N-acetylmuramoyl-L-alanine + D-Glutamate <=> ADP + Orthophosphate + UDP-N-acetylmuramoyl-L-alanyl-D-glutamate (R02783, EC 6.3.2.9). Catalysed by UDP-N-acetylmuramoylalanine--D-glutamate ligase: LV515_03010.
* N-Acetyl-D-glutamate <=> N-Acetyl-L-glutamate (R13097, EC 5.1.1.25). Catalysed by L-Ala-D/L-Glu epimerase / N-acetyl-D-glutamate racemase: LV515_03430.
* L-Glutamate <=> D-Glutamate (R00260, EC 5.1.1.3). Catalysed by glutamate racemase: LV515_02650.
* LL-2,6-Diaminoheptanedioate <=> meso-2,6-Diaminoheptanedioate (R02735, EC 5.1.1.7). Catalysed by diaminopimelate epimerase: LV515_04695.

Compounds on the reference map, across all species
Pyruvate; L-Glutamate; 2-Oxoglutarate; Oxaloacetate; Glycine; L-Alanine; L-Lysine; L-Aspartate; L-Arginine; L-Glutamine; L-Serine; L-Methionine; L-Ornithine; L-Phenylalanine; Acetaldehyde; L-Cysteine; D-Alanine; Putrescine; L-Histidine; L-Proline; Phenylpyruvate; L-Threonine; D-Glutamate; D-Aspartate; 5-Aminopentanoate; 2,5-Dioxopentanoate; D-Ornithine; N-Acetyl-L-glutamate; LL-2,6-Diaminoheptanedioate; meso-2,6-Diaminoheptanedioate; UDP-N-acetylmuramoyl-L-alanyl-D-glutamate; D-Lysine; D-Serine; D-Proline; D-Arginine; D-Cysteine; D-Glutamine; D-Threonine; D-Methionine; D-Alanyl-D-alanine; 5-Amino-2-oxopentanoic acid; Hydroxyproline; 4-Methylthio-2-oxobutanoic acid; Bacitracin; Cadaverine; D-Lombricine; 5-Oxo-D-proline; D-Phenylalanine; N-Phospho-D-lombricine; 6-Amino-2-oxohexanoate; 2-Amino-4-oxopentanoic acid; cis-4-Hydroxy-D-proline; 1-Pyrroline-2-carboxylate; 5-Guanidino-2-oxopentanoate; 5-D-Glutamyl-D-glutamyl-peptide; (2R,4S)-2,4-Diaminopentanoate; O-D-Alanyl-poly(ribitol phosphate); 1-Pyrroline-4-hydroxy-2-carboxylate; D-Alanyl-alanyl-poly(glycerolphosphate); (2R,5S)-2,5-Diaminohexanoate; N-Acetyl-D-phenylalanine; 2-Amino-5-oxohexanoate; Linatine; 2-Oxo-4-hydroxy-5-aminovalerate; Pyrrole-2-carboxylate; D-Histidine; Staphylopine; (2S)-2-Amino-4-{[(1R)-1-carboxy-2-(1H-imidazol-4-yl)ethyl]amino}butanoate; N-Acetyl-D-glutamate

Name of this pathway: D-Amino acid metabolism - Limosilactobacillus vaginalis
KEGG pathway lva00470
Class: Metabolism > Metabolism of other amino acids

Related pathways
* Glycolysis / Gluconeogenesis; Citrate cycle (TCA cycle); Alanine, aspartate and glutamate metabolism; Glycine, serine and threonine metabolism; Cysteine and methionine metabolism; Lysine biosynthesis; Lysine degradation; Arginine and proline metabolism; Histidine metabolism; Phenylalanine metabolism; Peptidoglycan biosynthesis; Pyruvate metabolism
